# Sphingolipid metabolism - Opisthorchis viverrini (Southeast Asian liver fluke)
KEGG pathway ovi00600
Organism: Opisthorchis viverrini (Southeast Asian liver fluke) (Eukaryotes > Animals > other Protostomes > Flatworms)
Projected from a reference pathway through KEGG orthologs, so not all of it need apply to this organism.
Only part of this genome's gene assignments is listed here.
Class: Metabolism > Lipid metabolism

Sphingosine biosynthesis (module M00099, complete in this genome):
(1) Palmitoyl-CoA => 3-Dehydrosphinganine. Palmitoyl-CoA + L-Serine <=> 3-Dehydrosphinganine + CoA + CO2 (R01281, EC 2.3.1.50). Catalysed by serine palmitoyltransferase: T265_04895, T265_05389.
(2) 3-Dehydrosphinganine => Sphinganine. Sphinganine + NADP+ <=> 3-Dehydrosphinganine + NADPH + H+ (R02978, EC 1.1.1.102). Catalysed by 3-dehydrosphinganine reductase: T265_03816.
(3) Sphinganine => Dihydroceramide. Acyl-CoA + Sphinganine <=> CoA + Dihydroceramide (R06517, EC 2.3.1.291, 2.3.1.299). Catalysed by sphingoid base N-stearoyltransferase: T265_05312, T265_08104; sphingoid base N-palmitoyltransferase: T265_11353.
(4) Dihydroceramide => N-Acylsphingosine. Dihydroceramide + 2 Ferrocytochrome b5 + Oxygen + 2 H+ <=> N-Acylsphingosine + 2 Ferricytochrome b5 + 2 H2O (R06519, EC 1.14.19.17). Catalysed by sphingolipid 4-desaturase/C4-monooxygenase: T265_03568, T265_07974.
(5) N-Acylsphingosine => Sphingosine. N-Acylsphingosine + H2O <=> Fatty acid + Sphingosine (R01494, EC 3.5.1.23). Catalysed by neutral ceramidase: T265_13542.

Further reactions:
  N-Acylsphingosine => Glucosylceramide. UDP-glucose + N-Acylsphingosine <=> UDP + Glucosylceramide (R01497, EC 2.4.1.80). Catalysed by ceramide glucosyltransferase: T265_08039.
  Dihydroceramide => Sphinganine. Dihydroceramide + H2O <=> Fatty acid + Sphinganine (R06518, EC 3.5.1.23). Catalysed by neutral ceramidase: T265_13542.
  Sphinganine 1-phosphate => Sphinganine. Sphinganine 1-phosphate + H2O <=> Sphinganine + Orthophosphate (R06520, EC 3.1.3.4). Catalysed by phospholipid phosphatase: T265_05264, T265_06264, T265_08222, T265_10918.
  Phytoceramide => Phytosphingosine. Phytoceramide + H2O <=> Fatty acid + Phytosphingosine (R06528, EC 3.5.1.23). Catalysed by neutral ceramidase: T265_13542.
  N-Acylsphingosine => Ceramide 1-phosphate. ATP + N-Acylsphingosine <=> ADP + Ceramide 1-phosphate (R01495, EC 2.7.1.138). Catalysed by ceramide kinase: T265_11452.
  Ceramide 1-phosphate => N-Acylsphingosine. Ceramide 1-phosphate + H2O <=> N-Acylsphingosine + Orthophosphate (R06522, EC 3.1.3.4). Catalysed by phospholipid phosphatase: T265_05264, T265_06264, T265_08222, T265_10918.
  Galactosylceramide => N-Acylsphingosine. Galactosylceramide + H2O <=> D-Galactose + N-Acylsphingosine (R03617, EC 3.2.1.46). Catalysed by galactosylceramidase: T265_08669.
  Sphingomyelin => N-Acylsphingosine. Sphingomyelin + H2O <=> N-Acylsphingosine + Choline phosphate (R02541, EC 3.1.4.12). Catalysed by sphingomyelin phosphodiesterase 2: T265_04589.
  Sphingosine => N-Acylsphingosine. Acyl-CoA + Sphingosine <=> CoA + N-Acylsphingosine (R01496, EC 2.3.1.291, 2.3.1.299). Catalysed by sphingoid base N-stearoyltransferase: T265_05312, T265_08104; sphingoid base N-palmitoyltransferase: T265_11353.
  Psychosine => Sphingosine. Psychosine + H2O <=> D-Galactose + Sphingosine (R13179, EC 3.2.1.46). Catalysed by galactosylceramidase: T265_08669.
  Glucosylceramide => N-Acylsphingosine. Glucosylceramide + H2O <=> D-Glucose + N-Acylsphingosine (R01498, EC 3.2.1.45). Catalysed by non-lysosomal glucosylceramidase: T265_07660.
  Lactosylceramide => Glucosylceramide. Lactosylceramide + H2O <=> Glucosylceramide + D-Galactose (R03355, EC 3.2.1.23). Catalysed by beta-galactosidase: T265_03972.
  Gangliotriaosylceramide-II3 sulfate => Lactosylceramide sulfate. Gangliotriaosylceramide-II3 sulfate + H2O <=> Lactosylceramide sulfate + N-Acetyl-D-galactosamine (R12963, EC 3.2.1.52). Catalysed by hexosaminidase: T265_05296, T265_14886.
  Sphingosine 1-phosphate => Sphingosine. Sphingosine 1-phosphate + H2O <=> Sphingosine + Orthophosphate (R06521, EC 3.1.3.4). Catalysed by phospholipid phosphatase: T265_05264, T265_06264, T265_08222, T265_10918.
  Globoside => alpha-D-Galactosyl-(1->4)-beta-D-galactosyl-(1->4)-beta-D-glucosyl-(1<->1)-ceramide. alpha-D-Galactosyl-(1->4)-beta-D-galactosyl-(1->4)-beta-D-glucosyl-(1<->1)-ceramide + N-Acetyl-D-galactosamine <=> Globoside + H2O (R04184, EC 3.2.1.52). Catalysed by hexosaminidase: T265_05296, T265_14886.
  D-Galactosyl-N-acetyl-D-galactosaminyl-(N-acetylneuraminyl)-D-galactosyl-D-glucosylceramide => N-Acetyl-D-galactosaminyl-(N-acetylneuraminyl)-D-galactosyl-D-glucosylceramide. D-Galactosyl-N-acetyl-D-galactosaminyl-(N-acetylneuraminyl)-D-galactosyl-D-glucosylceramide + H2O <=> N-Acetyl-D-galactosaminyl-(N-acetylneuraminyl)-D-galactosyl-D-glucosylceramide + D-Galactose (R04633, EC 3.2.1.23). Catalysed by beta-galactosidase: T265_03972.
  N-Acetyl-D-galactosaminyl-(N-acetylneuraminyl)-D-galactosyl-D-glucosylceramide => GM3. N-Acetyl-D-galactosaminyl-(N-acetylneuraminyl)-D-galactosyl-D-glucosylceramide + H2O <=> GM3 + N-Acetyl-D-galactosamine (R04586, EC 3.2.1.52). Catalysed by hexosaminidase: T265_05296, T265_14886.
  GA1 => GA2. GA1 + H2O <=> GA2 + D-Galactose (R05112, EC 3.2.1.23). Catalysed by beta-galactosidase: T265_03972.
  GA2 => Lactosylceramide. GA2 + H2O <=> Lactosylceramide + N-Acetyl-D-galactosamine (R03492, EC 3.2.1.52). Catalysed by hexosaminidase: T265_05296, T265_14886.
  D-Glucosylsphingosine => Sphingosine. D-Glucosylsphingosine + H2O <=> D-Glucose + Sphingosine (R13178, EC 3.2.1.45). Catalysed by non-lysosomal glucosylceramidase: T265_07660.

Modules complete in this genome:
  Sphingosine biosynthesis (M00099)
  Ceramide biosynthesis (M00094)
